Organism: Capsicum annuum
Source: MapMan bin assignment (PLAZA 5.0)

Genes assigned to this bin (1):
- CAN.G209.6

MapMan bin: Protein biosynthesis > ribosome biogenesis > small ribosomal subunit (SSU) > SSU processome > pre-40S ribosomal subunit nuclear assembly > assembly factor (Sof1)
Identifier: 17.1.3.2.1.7
Parent bin: Protein biosynthesis > ribosome biogenesis > small ribosomal subunit (SSU) > SSU processome > pre-40S ribosomal subunit nuclear assembly
